Phospholipid metabolism in Paeniglutamicibacter cryotolerans

Class: Lipid metabolism. Proteins placed by automatic annotation (unreviewed entries).

Other members. Genes: E9229_002371 (A0A839QK18), E9229_002303 (A0A839QS77)
